Pathway: Carotenoid biosynthesis - Telopea speciosissima (New South Wales waratah)
KEGG pathway tss00906
Organism: Telopea speciosissima (New South Wales waratah) (Eukaryotes > Plants > Eudicots > Protea family)
The steps and any description are KEGG's general ones. This genome's genes are matched to them by orthology.
Class: Metabolism > Metabolism of terpenoids and polyketides

## Lycopene biosynthesis, geranylgeranyl-PP => lycopene (module M00097, complete in this genome)
1) Geranylgeranyl diphosphate => Prephytoene diphosphate. 2 Geranylgeranyl diphosphate <=> Diphosphate + Prephytoene diphosphate (R02065, EC 2.5.1.32). Catalysed by 15-cis-phytoene synthase: 122645774, 122652537.
2) Prephytoene diphosphate => 15-cis-Phytoene. Prephytoene diphosphate <=> Diphosphate + 15-cis-Phytoene (R04218, EC 2.5.1.32). Catalysed by 15-cis-phytoene synthase: 122645774, 122652537.
3) 15-cis-Phytoene => 15,9'-dicis-Phytofluene. 15-cis-Phytoene + Plastoquinone <=> 15,9'-dicis-Phytofluene + Plastoquinol (R09653, EC 1.3.5.5). Catalysed by 15-cis-phytoene desaturase: 122650120.
4) 15,9'-dicis-Phytofluene => 9,15,9'-tricis-zeta-Carotene. 15,9'-dicis-Phytofluene + Plastoquinone <=> 9,15,9'-tricis-zeta-Carotene + Plastoquinol (R09654, EC 1.3.5.5). Catalysed by 15-cis-phytoene desaturase: 122650120.
5) 9,15,9'-tricis-zeta-Carotene <=> 9,9'-dicis-zeta-Carotene (R09655, EC 5.2.1.12). Catalysed by zeta-carotene isomerase: 122659998.
6) 9,9'-dicis-zeta-Carotene => 7,9,9'-tricis-Neurosporene. 9,9'-dicis-zeta-Carotene + Quinone <=> 7,9,9'-tricis-Neurosporene + Hydroquinone (R09656, EC 1.3.5.6). Catalysed by zeta-carotene desaturase: 122668779.
7) 7,9,9'-tricis-Neurosporene => 7,9,7',9'-tetracis-Lycopene. 7,9,9'-tricis-Neurosporene + Quinone <=> 7,9,7',9'-tetracis-Lycopene + Hydroquinone (R09658, EC 1.3.5.6). Catalysed by zeta-carotene desaturase: 122668779.
8) 7,9,7',9'-tetracis-Lycopene <=> Lycopene (R07512, EC 5.2.1.13). Catalysed by prolycopene isomerase: 122643407.
9) From the product of step 2: 15-cis-Phytoene => all-trans-Phytofluene. Reaction R09692. No gene is listed for this step.
10) all-trans-Phytofluene => all-trans-zeta-Carotene. all-trans-Phytofluene + Acceptor <=> all-trans-zeta-Carotene + Reduced acceptor (R04787, EC 1.3.5.5). Catalysed by 15-cis-phytoene desaturase: 122650120.
11) all-trans-zeta-Carotene => all-trans-Neurosporene. all-trans-zeta-Carotene + Reduced acceptor + Oxygen <=> all-trans-Neurosporene + 2 H2O + Acceptor (R04798, EC 1.3.5.6). Catalysed by zeta-carotene desaturase: 122668779.
12) all-trans-Neurosporene => Lycopene. all-trans-Neurosporene + Reduced acceptor + Oxygen <=> Lycopene + Acceptor + 2 H2O (R04800, EC 1.3.5.6). Catalysed by zeta-carotene desaturase: 122668779.

## Abscisic acid biosynthesis, plants, 9'-cis-neoxanthin/9-cis-violaxanthin => abscisic acid (module M00372, complete in this genome)
1) 9'-cis-Neoxanthin => Xanthoxin. 9'-cis-Neoxanthin + Oxygen <=> Xanthoxin + C25-Allenic-apo-aldehyde (R06952, EC 1.13.11.51). Catalysed by 9-cis-epoxycarotenoid dioxygenase: 122639150, 122641161, 122649852, 122655474, 122668047, 122668048, 122668078.
2) New starting compound: 9-cis-Violaxanthin => Xanthoxin. 9-cis-Violaxanthin + Oxygen <=> Xanthoxin + C25-Epoxy-apo-aldehyde (R06953, EC 1.13.11.51). Catalysed by 9-cis-epoxycarotenoid dioxygenase: 122639150, 122641161, 122649852, 122655474, 122668047, 122668048, 122668078.
3) Xanthoxin => Abscisic aldehyde. Xanthoxin + NAD+ <=> Abscisic aldehyde + NADH + H+ (R06954, EC 1.1.1.288). Catalysed by xanthoxin dehydrogenase: 122648330, 122672765, 122672766.
4) Abscisic aldehyde => Abscisate. Abscisic aldehyde + H2O + Oxygen <=> Abscisate + Hydrogen peroxide (R06957, EC 1.2.3.14). Catalysed by abscisic-aldehyde oxidase: 122664291, 122664298.

## Lutein biosynthesis, plants, lycopene => lutein (module M01040, complete in this genome)
1) Lycopene <=> delta-Carotene (R06963, EC 5.5.1.18). Catalysed by lycopene epsilon-cyclase: 122667138.
2) delta-Carotene <=> alpha-Carotene (R06962, EC 5.5.1.19). Catalysed by lycopene beta-cyclase: 122642657, 122669338.
3) alpha-Carotene => Zeinoxanthin. alpha-Carotene + 2 Reduced ferredoxin + H+ + Oxygen <=> Zeinoxanthin + 2 Oxidized ferredoxin + H2O (R07530, EC 1.14.15.24, 1.14.-.-). Catalysed by beta-carotene 3-hydroxylase: 122665121, 122667540; beta-ring hydroxylase: 122666911.
4) Zeinoxanthin => Lutein. Zeinoxanthin + [Reduced NADPH---hemoprotein reductase] + Oxygen <=> Lutein + [Oxidized NADPH---hemoprotein reductase] + H2O (R07531, EC 1.14.14.158). Catalysed by carotenoid epsilon hydroxylase: 122655775.

## Xanthophyll cycle (module M01046, complete in this genome)
1) Violaxanthin => Antheraxanthin. Violaxanthin + Ascorbate <=> Antheraxanthin + Dehydroascorbate + H2O (R07178, EC 1.23.5.1). Catalysed by violaxanthin de-epoxidase: 122655509.
2) Antheraxanthin => Zeaxanthin. Antheraxanthin + Ascorbate <=> Zeaxanthin + Dehydroascorbate + H2O (R07179, EC 1.23.5.1). Catalysed by violaxanthin de-epoxidase: 122655509.
3) Zeaxanthin => Antheraxanthin. Zeaxanthin + 2 Reduced ferredoxin + 2 H+ + Oxygen <=> Antheraxanthin + 2 Oxidized ferredoxin + H2O (R06946, EC 1.14.15.21). Catalysed by zeaxanthin epoxidase: 122643843, 122661356.
4) Antheraxanthin => Violaxanthin. Antheraxanthin + 2 Reduced ferredoxin + 2 H+ + Oxygen <=> Violaxanthin + 2 Oxidized ferredoxin + H2O (R06947, EC 1.14.15.21). Catalysed by zeaxanthin epoxidase: 122643843, 122661356.

## Zeaxanthin biosynthesis, lycopene => beta-carotene => zeaxanthin (module M01045, complete in this genome)
1) Lycopene <=> gamma-Carotene (R05341, EC 5.5.1.19). Catalysed by lycopene beta-cyclase: 122642657, 122669338.
2) gamma-Carotene <=> beta-Carotene (R03824, EC 5.5.1.19). Catalysed by lycopene beta-cyclase: 122642657, 122669338.
3) beta-Carotene => beta-Cryptoxanthin. beta-Carotene + 2 Reduced ferredoxin + H+ + Oxygen <=> beta-Cryptoxanthin + 2 Oxidized ferredoxin + H2O (R07558, EC 1.14.15.24, 1.14.-.-). Catalysed by beta-carotene 3-hydroxylase: 122665121, 122667540; beta-ring hydroxylase: 122666911.
4) beta-Cryptoxanthin => Zeaxanthin. beta-Cryptoxanthin + 2 Reduced ferredoxin + H+ + Oxygen <=> Zeaxanthin + 2 Oxidized ferredoxin + H2O (R07559, EC 1.14.15.24, 1.14.-.-). Catalysed by beta-carotene 3-hydroxylase: 122665121, 122667540; beta-ring hydroxylase: 122666911.

## Further reactions
Canthaxanthin => Phoenicoxanthin. Canthaxanthin + 2 Reduced ferredoxin + H+ + Oxygen <=> Phoenicoxanthin + 2 Oxidized ferredoxin + H2O (R07568, EC 1.14.15.24). Catalysed by beta-carotene 3-hydroxylase: 122665121, 122667540.
Phoenicoxanthin => Astaxanthin. Phoenicoxanthin + 2 Reduced ferredoxin + H+ + Oxygen <=> Astaxanthin + 2 Oxidized ferredoxin + H2O (R07572, EC 1.14.15.24). Catalysed by beta-carotene 3-hydroxylase: 122665121, 122667540.
Prephytoene diphosphate => 15-cis-Phytoene. Prephytoene diphosphate <=> all-trans-Phytoene + Diphosphate (R07270, EC 2.5.1.32). Catalysed by 15-cis-phytoene synthase: 122645774, 122652537.
15-cis-Phytoene => all-trans-Phytofluene. all-trans-Phytoene + Acceptor <=> all-trans-Phytofluene + Reduced acceptor (R04786, EC 1.3.5.5). Catalysed by 15-cis-phytoene desaturase: 122650120.
all-trans-Neurosporene <=> beta-Zeacarotene (R04801, EC 5.5.1.19). Catalysed by lycopene beta-cyclase: 122642657, 122669338.
beta-Zeacarotene <=> 7,8-Dihydro-beta-carotene (R07856, EC 5.5.1.19). Catalysed by lycopene beta-cyclase: 122642657, 122669338.
Abscisate => 8'-Hydroxyabscisate. Abscisate + [Reduced NADPH---hemoprotein reductase] + Oxygen <=> 8'-Hydroxyabscisate + [Oxidized NADPH---hemoprotein reductase] + H2O (R07202, EC 1.14.14.137). Catalysed by (+)-abscisic acid 8'-hydroxylase: 122641522, 122645562, 122653211, 122657352, 122663370.
delta-Carotene <=> epsilon-Carotene (R07840, EC 5.5.1.18). Catalysed by lycopene epsilon-cyclase: 122667138.
alpha-Carotene => alpha-Cryptoxanthin. alpha-Carotene + [Reduced NADPH---hemoprotein reductase] + Oxygen <=> alpha-Cryptoxanthin + [Oxidized NADPH---hemoprotein reductase] + H2O (R07850, EC 1.14.14.158). Catalysed by carotenoid epsilon hydroxylase: 122655775.
alpha-Cryptoxanthin => Lutein. alpha-Cryptoxanthin + 2 Reduced ferredoxin + H+ + Oxygen <=> Lutein + 2 Oxidized ferredoxin + H2O (R07851, EC 1.14.15.24). Catalysed by beta-carotene 3-hydroxylase: 122665121, 122667540.
beta-Carotene <=> 9-cis-beta-Carotene (R10282, EC 5.2.1.14). Catalysed by beta-carotene isomerase: 122642590.
9-cis-beta-Carotene => 9-cis-10'-Apo-beta-carotenal. 9-cis-beta-Carotene + Oxygen <=> 9-cis-10'-Apo-beta-carotenal + beta-Ionone (R10557, EC 1.13.11.68). Catalysed by 9-cis-beta-carotene 9',10'-cleaving dioxygenase: 122665972.
9-cis-10'-Apo-beta-carotenal => Carlactone. 9-cis-10'-Apo-beta-carotenal + 2 Oxygen <=> Carlactone + (2E,4E,6E)-7-Hydroxy-4-methylhepta-2,4,6-trienal (R10558, EC 1.13.11.69). Catalysed by carlactone synthase / all-trans-10'-apo-beta-carotenal 13,14-cleaving dioxygenase: 122654905.
Carlactone <=> (11R)-Carlactonoic acid (R13560). Catalysed by carlactone C-19 oxidase: 122644674.
(11R)-Carlactonoic acid => (11R)-Methyl carlactonoate. (11R)-Carlactonoic acid + S-Adenosyl-L-methionine <=> (11R)-Methyl carlactonoate + S-Adenosyl-L-homocysteine (R13561, EC 2.1.1.-). Catalysed by carlactonoate methyltransferase: 122662170.
(11R)-Methyl carlactonoate => (11R)-Hydroxymethyl carlactonoate. (11R)-Methyl carlactonoate + 2-Oxoglutarate + Oxygen <=> (11R)-Hydroxymethyl carlactonoate + Succinate + CO2 (R13562, EC 1.14.11.-). Catalysed by methylcarlactonoate oxidoreductase: 122669363.
Echinenone => 3'-Hydroxyechinenone. Echinenone + 2 Reduced ferredoxin + H+ + Oxygen <=> 3'-Hydroxyechinenone + 2 Oxidized ferredoxin + H2O (R07561, EC 1.14.15.24). Catalysed by beta-carotene 3-hydroxylase: 122665121, 122667540.
3'-Hydroxyechinenone => Adonixanthin. 3'-Hydroxyechinenone + 2 Reduced ferredoxin + H+ + Oxygen <=> Adonixanthin + 2 Oxidized ferredoxin + H2O (R07569, EC 1.14.15.24). Catalysed by beta-carotene 3-hydroxylase: 122665121, 122667540.
Echinenone => 3-Hydroxyechinenone. Echinenone + 2 Reduced ferredoxin + H+ + Oxygen <=> 3-Hydroxyechinenone + 2 Oxidized ferredoxin + H2O (R07562, EC 1.14.15.24). Catalysed by beta-carotene 3-hydroxylase: 122665121, 122667540.
3-Hydroxyechinenone => Adonixanthin. 3-Hydroxyechinenone + 2 Reduced ferredoxin + H+ + Oxygen <=> Adonixanthin + 2 Oxidized ferredoxin + H2O (R07570, EC 1.14.15.24). Catalysed by beta-carotene 3-hydroxylase: 122665121, 122667540.

## Modules complete in this genome
Abscisic acid biosynthesis, plants, 9'-cis-neoxanthin/9-cis-violaxanthin => abscisic acid (M00372)
Lycopene biosynthesis, geranylgeranyl-PP => lycopene (M00097)
Lutein biosynthesis, plants, lycopene => lutein (M01040)
Xanthophyll cycle (M01046)
Zeaxanthin biosynthesis, lycopene => beta-carotene => zeaxanthin (M01045)
